7-cyano-7-deazaguanine biosynthesis in Methanococcus aeolicus Nankai-3

Class: Purine metabolism. Proteins placed by automatic annotation (unreviewed entries).

Member: 7-carboxy-7-deazaguanine synthase (EC 4.3.99.3). Genes: queE (Maeo_0834, A6UV94)
  6-carboxy-5,6,7,8-tetrahydropterin + H(+) = 7-carboxy-7-carbaguanine + NH4(+) [RHEA:27974]
